# Purine metabolism - Candidatus Tyloplasma litorale
KEGG pathway tll00230
Organism: Candidatus Tyloplasma litorale (Prokaryotes > Bacteria > Mycoplasmatota > Tyloplasma)
Genes are placed on KEGG's reference pathway by orthology. The organism may not use every step.
Only part of this genome's gene assignments is listed here.
Class: Metabolism > Nucleotide metabolism

Adenine ribonucleotide biosynthesis, IMP => ADP,ATP (module M00049, partly present)
1. IMP => N6-(1,2-Dicarboxyethyl)-AMP. GTP + IMP + L-Aspartate <=> GDP + Orthophosphate + N6-(1,2-Dicarboxyethyl)-AMP (R01135, EC 6.3.4.4). Catalysed by adenylosuccinate synthase: purA (TYPL_3340).
2. N6-(1,2-Dicarboxyethyl)-AMP => AMP. N6-(1,2-Dicarboxyethyl)-AMP <=> Fumarate + AMP (R01083, EC 4.3.2.2). Catalysed by adenylosuccinate lyase: purB (TYPL_3320).
3. AMP <=> ADP. ATP + AMP <=> 2 ADP (R00127, EC 2.7.4.3). Catalysed by adenylate kinase: adk (TYPL_0980).
4. ADP <=> ATP. Reaction R00331.

Further reactions
  1-(5'-Phosphoribosyl)-5-amino-4-(N-succinocarboxamide)-imidazole <=> 1-(5'-Phosphoribosyl)-5-amino-4-imidazolecarboxamide. 1-(5'-Phosphoribosyl)-5-amino-4-(N-succinocarboxamide)-imidazole <=> Fumarate + 1-(5'-Phosphoribosyl)-5-amino-4-imidazolecarboxamide (R04559, EC 4.3.2.2). Catalysed by adenylosuccinate lyase: purB.
  Inosine <=> Hypoxanthine. Inosine + Orthophosphate <=> Hypoxanthine + alpha-D-Ribose 1-phosphate (R01863, EC 2.4.2.1). Catalysed by purine-nucleoside phosphorylase: deoD (TYPL_0690).
  GMP <=> GDP. ATP + GMP <=> ADP + GDP (R00332, EC 2.7.4.8). Catalysed by guanylate kinase: TYPL_1450.
  Guanosine <=> Guanine. Guanosine + Orthophosphate <=> Guanine + alpha-D-Ribose 1-phosphate (R02147, EC 2.4.2.1). Catalysed by purine-nucleoside phosphorylase: deoD.
  D-Ribose 5-phosphate => 5-Phospho-alpha-D-ribose 1-diphosphate. ATP + D-Ribose 5-phosphate <=> AMP + 5-Phospho-alpha-D-ribose 1-diphosphate (R01049, EC 2.7.6.1). Catalysed by ribose-phosphate pyrophosphokinase: prs (TYPL_4990).
  Hypoxanthine => IMP. IMP + Diphosphate <=> Hypoxanthine + 5-Phospho-alpha-D-ribose 1-diphosphate (R01132, EC 2.4.2.8). Catalysed by hypoxanthine phosphoribosyltransferase: hpt (TYPL_0550).
  Adenine <=> Deoxyadenosine. Deoxyadenosine + Orthophosphate <=> Adenine + 2-Deoxy-D-ribose 1-phosphate (R02557, EC 2.4.2.1). Catalysed by purine-nucleoside phosphorylase: deoD.
  Deoxyadenosine => dAMP. ATP + Deoxyadenosine <=> ADP + dAMP (R02089, EC 2.7.1.76). Catalysed by deoxyadenosine/deoxycytidine kinase: TYPL_2550, TYPL_2560, dck (TYPL_2570).
  dAMP <=> dADP. ATP + dAMP <=> ADP + dADP (R01547, EC 2.7.4.3). Catalysed by adenylate kinase: adk.
  Deoxyinosine <=> Hypoxanthine. Deoxyinosine + Orthophosphate <=> Hypoxanthine + 2-Deoxy-D-ribose 1-phosphate (R02748, EC 2.4.2.1). Catalysed by purine-nucleoside phosphorylase: deoD.
  Adenosine <=> Adenine. Adenosine + Orthophosphate <=> Adenine + alpha-D-Ribose 1-phosphate (R01561, EC 2.4.2.1). Catalysed by purine-nucleoside phosphorylase: deoD.
  Xanthine => Xanthosine 5'-phosphate. Xanthosine 5'-phosphate + Diphosphate <=> Xanthine + 5-Phospho-alpha-D-ribose 1-diphosphate (R02142, EC 2.4.2.8). Catalysed by hypoxanthine phosphoribosyltransferase: hpt.
  Xanthosine <=> Xanthine. Xanthosine + Orthophosphate <=> Xanthine + alpha-D-Ribose 1-phosphate (R02297, EC 2.4.2.1). Catalysed by purine-nucleoside phosphorylase: deoD.
  ADP => dADP. dADP + Thioredoxin disulfide + H2O <=> Thioredoxin + ADP (R02017, EC 1.17.4.1). Catalysed by ribonucleoside-diphosphate reductase alpha chain: TYPL_0890; ribonucleoside-diphosphate reductase beta chain: TYPL_0900.
  Guanine => GMP. GMP + Diphosphate <=> Guanine + 5-Phospho-alpha-D-ribose 1-diphosphate (R01229, EC 2.4.2.8). Catalysed by hypoxanthine phosphoribosyltransferase: hpt.
  GDP => dGDP. dGDP + Thioredoxin disulfide + H2O <=> GDP + Thioredoxin (R02019, EC 1.17.4.1). Catalysed by ribonucleoside-diphosphate reductase alpha chain: TYPL_0890; ribonucleoside-diphosphate reductase beta chain: TYPL_0900.
  dGMP <=> dGDP. ATP + dGMP <=> ADP + dGDP (R02090, EC 2.7.4.8). Catalysed by guanylate kinase: TYPL_1450.
  N6-Succino-2-amino-2'-deoxyadenylate => dZMP. N6-Succino-2-amino-2'-deoxyadenylate <=> dZMP + Fumarate (R12851, EC 4.3.2.2). Catalysed by adenylosuccinate lyase: purB.
  dZMP => dZDP. dZMP + ATP <=> dZDP + ADP (R12852, EC 2.7.4.8). Catalysed by guanylate kinase: TYPL_1450.
  Deoxyguanosine <=> Guanine. Deoxyguanosine + Orthophosphate <=> Guanine + 2-Deoxy-D-ribose 1-phosphate (R01969, EC 2.4.2.1). Catalysed by purine-nucleoside phosphorylase: deoD.
  2',3'-Cyclic AMP => 3'-AMP. 2',3'-Cyclic AMP + H2O <=> 3'-AMP (R03537, EC 3.1.4.16). Catalysed by 2',3'-cyclic-nucleotide 2'-phosphodiesterase: TYPL_1360.
  2',3'-Cyclic GMP => Guanosine 3'-phosphate. 2',3'-Cyclic GMP + H2O <=> Guanosine 3'-phosphate (R05135, EC 3.1.4.16). Catalysed by 2',3'-cyclic-nucleotide 2'-phosphodiesterase: TYPL_1360.

Modules complete in this genome
  PRPP biosynthesis, ribose-5P => PRPP (M00005)
